Organism: Lentithecium fluviatile CBS 122367. Proteins placed by automatic annotation (unreviewed entries).

Member: trimethyllysine dioxygenase (EC 1.14.11.8). Genes: K458DRAFT_362212 (A0A6G1JA39)
  N(6),N(6),N(6)-trimethyl-L-lysine + 2-oxoglutarate + O2 = (3S)-3-hydroxy-N(6),N(6),N(6)-trimethyl-L-lysine + succinate + CO2 [RHEA:14181]

Pathway: carnitine biosynthesis (amine and polyamine biosynthesis) in Lentithecium fluviatile CBS 122367.
